Gut microbiome atlas model msp_0631: Steroid hormone biosynthesis
Organism: unclassified Clostridiales 5 (metagenomic species pangenome msp_0631)
8 reactions.
The model file names no subsystems; reactions are grouped by the subsystem or pathway that their identifiers have in BiGG, VMH, KEGG or MetaCyc, so a group may be only a fragment of its pathway.

- NADH + H+ + Androstenedione => NAD + Testosterone in the cytosol. Testosterone:NAD+ oxidoreductase (EC 1.1.1.51, 1.1.1.63, 1.1.1.239), no gene assigned.
- H2O + Estrone 3-sulfate => Sulfate + H+ + Estrone in the cytosol. Estrone 3-sulfate sulfohydrolase (EC 3.1.6.1), no gene assigned.
- NADH + H+ + Estrone => NAD + Estradiol in the cytosol. Estradiol-17beta:NAD+ 17-oxidoreductase (EC 1.1.1.51, 1.1.1.62), no gene assigned.
- NADPH + H+ + Estrone => NADP + Estradiol in the cytosol. Estradiol-17beta:NADP+ 17-oxidoreductase (EC 1.1.1.51, 1.1.1.62), no gene assigned.
- NADH + H+ + 16alpha-Hydroxyestrone => NAD + Estriol in the cytosol. Estriol:NAD+ 17-oxidoreductase (EC 1.1.1.62), no gene assigned.
- NADP + Estriol <=> NADPH + H+ + 16alpha-Hydroxyestrone in the cytosol. Estriol:NADP+ 17-oxidoreductase (EC 1.1.1.62), no gene assigned.
- NADH + H+ + 4-Androsten-11beta-ol-3,17-dione => NAD + 11beta-Hydroxytestosterone in the cytosol. 11beta,17beta-dihydroxy-4-androsten-3-one:NAD+ 17-oxidoreductase (EC 1.1.1.62), no gene assigned.
- NADP + 11beta-Hydroxytestosterone <=> NADPH + H+ + 4-Androsten-11beta-ol-3,17-dione in the cytosol. 11beta,17beta-dihydroxy-4-androsten-3-one:NADP+ 17-oxidoreductase (EC 1.1.1.62), no gene assigned.